(R)-mevalonate degradation in Chryseobacterium oncorhynchi

Class: Metabolic intermediate metabolism. Proteins placed by automatic annotation (unreviewed entries).

Sub-pathway: (S)-3-hydroxy-3-methylglutaryl-CoA from (R)-mevalonate
Step 1 of 1: hydroxymethylglutaryl-CoA reductase (EC 1.1.1.88). Genes: C1638_014200 (A0A316WSB4)
  (R)-mevalonate + 2 NAD(+) + CoA = (3S)-3-hydroxy-3-methylglutaryl-CoA + 2 NADH + 2 H(+) [RHEA:14833]
